One subsystem of SRR22360817_bin.21 (ParkinsonLab/Chicken_microbiome), a genome-scale metabolic model of Candidatus Gallimonas intestinavium: 3 reactions and 2 genes.

1. Formate:tetrahydrofolate ligase (ADP-forming), EC 6.3.4.3
   ATP + Formate + Tetrahydrofolate → ADP + Phosphate + 10-Formyltetrahydrofolate  (cytosol)
   Genes: k141_41549_6226_4562

2. 5,10-Methenyltetrahydrofolate 5-hydrolase(decyclizing), EC 3.5.4.9
   H2O + 5-10-Methenyltetrahydrofolate ⇌ H+ + 10-Formyltetrahydrofolate  (cytosol)
   Genes: k141_194974_16583_15741

3. 5,10-methylenetetrahydrofolate:NADP+ oxidoreductase, EC 1.5.1.5
   NADP + 5-10-Methylenetetrahydrofolate ⇌ NADPH + 5-10-Methenyltetrahydrofolate  (cytosol)
   Genes: k141_194974_16583_15741

Subsystem: formate assimilation into 5,10-methylenetetrahydrofolate